MapMan bin: Cell wall organisation > cell wall proteins > hydroxyproline-rich glycoprotein activities
Species: Sequoiadendron giganteum
Database: MapMan bin assignment (PLAZA 5.0)
Identifier: 21.4.1
Parent bin: Cell wall organisation > cell wall proteins
Child terms with annotated genes: Cell wall organisation > cell wall proteins > hydroxyproline-rich glycoprotein activities > arabinogalactan-protein activities (50); Cell wall organisation > cell wall proteins > hydroxyproline-rich glycoprotein activities > extensin activities (5)

Cell wall organisation > cell wall proteins > hydroxyproline-rich glycoprotein activities > arabinogalactan-protein activities (50):
SEGI_00778, SEGI_02114, SEGI_02718, SEGI_02878, SEGI_03831, SEGI_04854, SEGI_06010, SEGI_06329, SEGI_09194, SEGI_09836, SEGI_11578, SEGI_11962, SEGI_13229, SEGI_13776, SEGI_15553, SEGI_15946, SEGI_16230, SEGI_16459, SEGI_16612, SEGI_16683, SEGI_17517, SEGI_17723, SEGI_19364, SEGI_19623, SEGI_20212,
SEGI_22045, SEGI_22696, SEGI_22879, SEGI_25272, SEGI_25762, SEGI_27620, SEGI_27864, SEGI_30746, SEGI_32233, SEGI_32497, SEGI_33284, SEGI_34657, SEGI_34685, SEGI_34925, SEGI_35493, SEGI_36070, SEGI_36343, SEGI_36919, SEGI_37396, SEGI_37893, SEGI_38266, SEGI_40082, SEGI_40266, SEGI_40524, SEGI_40665

Cell wall organisation > cell wall proteins > hydroxyproline-rich glycoprotein activities > extensin activities (5):
SEGI_31073, SEGI_27818, SEGI_15617, SEGI_22093, SEGI_24079
